Pathway: Butanoate metabolism - Burkholderia stabilis
KEGG pathway bstl00650
Organism: Burkholderia stabilis (Prokaryotes > Bacteria > Betaproteobacteria > Burkholderia)
Genes are placed on KEGG's reference pathway by orthology. The organism may not use every step.
Class: Metabolism > Carbohydrate metabolism

## Ketone body biosynthesis, acetyl-CoA => acetoacetate/3-hydroxybutyrate/acetone (module M00088, partly present)
Step 1: Acetyl-CoA <=> Acetoacetyl-CoA. 2 Acetyl-CoA <=> CoA + Acetoacetyl-CoA (R00238, EC 2.3.1.9). Catalysed by acetyl-CoA C-acetyltransferase: BBJ41_38130, BBJ41_35580, BBJ41_19790, BBJ41_02430, BBJ41_03045, BBJ41_03080, BBJ41_14910, BBJ41_21405, BBJ41_21435, BBJ41_34810.
Step 2: Acetoacetyl-CoA + Acetyl-CoA => (S)-3-Hydroxy-3-methylglutaryl-CoA. Reaction R01978. No gene is listed for this step.
Step 3: (S)-3-Hydroxy-3-methylglutaryl-CoA => Acetoacetate + Acetyl-CoA. (S)-3-Hydroxy-3-methylglutaryl-CoA <=> Acetyl-CoA + Acetoacetate (R01360, EC 4.1.3.4). Catalysed by hydroxymethylglutaryl-CoA lyase: BBJ41_13820, BBJ41_03545.
Step 4: Acetoacetate <=> (R)-3-Hydroxybutanoate. (R)-3-Hydroxybutanoate + NAD+ <=> Acetoacetate + NADH + H+ (R01361, EC 1.1.1.30). Catalysed by 3-hydroxybutyrate dehydrogenase: BBJ41_17925, BBJ41_28095.
Step 5: From the product of step 3: Acetoacetate => Acetone. Acetoacetate <=> Acetone + CO2 (R01366, EC 4.1.1.4). Catalysed by acetoacetate decarboxylase: BBJ41_28100.

## GABA (gamma-Aminobutyrate) shunt (module M00027, partly present)
Step 1: L-Glutamate => 4-Aminobutanoate. Reaction R00261. No gene is listed for this step.
Step 2: 4-Aminobutanoate <=> Succinate semialdehyde. 4-Aminobutanoate + 2-Oxoglutarate <=> Succinate semialdehyde + L-Glutamate (R01648, EC 2.6.1.19). Catalysed by 4-aminobutyrate aminotransferase: BBJ41_26825.
Step 3: Succinate semialdehyde => Succinate. Succinate semialdehyde + NAD+ + H2O <=> Succinate + NADH + H+ (R00713, EC 1.2.1.16). Catalysed by succinate-semialdehyde dehydrogenase / glutarate-semialdehyde dehydrogenase: BBJ41_36940, gabD (BBJ41_26830), gabD (BBJ41_29375), BBJ41_20770. Alternatively: Succinate semialdehyde + NADP+ + H2O <=> Succinate + NADPH + H+ (R00714, EC 1.2.1.16, 1.2.1.79). Catalysed by succinate-semialdehyde dehydrogenase / glutarate-semialdehyde dehydrogenase: BBJ41_36940, gabD, BBJ41_20770.

## Further reactions
- Acetoacetate <=> Acetoacetyl-CoA. Succinyl-CoA + Acetoacetate <=> Succinate + Acetoacetyl-CoA (R00410, EC 2.8.3.5). Catalysed by 3-oxoacid CoA-transferase subunit A: BBJ41_04770; 3-oxoacid CoA-transferase subunit B: BBJ41_04765.
- Acetoacetyl-CoA <=> Acetoacetate. Acetoacetyl-CoA + Acetate <=> Acetoacetate + Acetyl-CoA (R01359, EC 2.8.3.8). Catalysed by acetate CoA/acetoacetate CoA-transferase alpha subunit: BBJ41_19780; acetate CoA/acetoacetate CoA-transferase beta subunit: BBJ41_19785.
- Propan-2-ol <=> Acetone. Propan-2-ol + NAD+ <=> Acetone + NADH + H+ (R10703, EC 1.1.1.-). Catalysed by alcohol dehydrogenase: BBJ41_37090, BBJ41_10585.
- Succinate <=> Fumarate. Quinone + Succinate <=> Hydroquinone + Fumarate (R02164, EC 1.3.5.1). Catalysed by succinate dehydrogenase flavoprotein subunit: BBJ41_32625; succinate dehydrogenase iron-sulfur subunit: BBJ41_32630; succinate dehydrogenase cytochrome b subunit: BBJ41_32615; succinate dehydrogenase membrane anchor subunit: BBJ41_32620.
- (R)-Malate <=> Pyruvate. (R)-Malate + NAD+ <=> Pyruvate + CO2 + NADH + H+ (R00215, EC 1.1.1.83). Catalysed by tartrate dehydrogenase/decarboxylase / D-malate dehydrogenase: BBJ41_31315, BBJ41_28065.
- Pyruvate => (S)-2-Acetolactate. (S)-2-Acetolactate + CO2 <=> 2 Pyruvate (R00226, EC 2.2.1.6). Catalysed by acetolactate synthase I/II/III large subunit: BBJ41_17625, BBJ41_22820, BBJ41_31765, BBJ41_10260; acetolactate synthase I/III small subunit: BBJ41_17630.
- (R)-Acetoin <=> (R,R)-Butane-2,3-diol. (R,R)-Butane-2,3-diol + NAD+ <=> (R)-Acetoin + NADH + H+ (R02946, EC 1.1.1.4). Catalysed by (R,R)-butanediol dehydrogenase / meso-butanediol dehydrogenase / diacetyl reductase: BBJ41_28155, BBJ41_21875, BBJ41_38020; meso-butanediol dehydrogenase / (S,S)-butanediol dehydrogenase / diacetyl reductase: BBJ41_02790.
- Diacetyl => (R)-Acetoin. (R)-Acetoin + NAD+ <=> Diacetyl + NADH + H+ (R02855, EC 1.1.1.303). Catalysed by (R,R)-butanediol dehydrogenase / meso-butanediol dehydrogenase / diacetyl reductase: BBJ41_28155, BBJ41_21875, BBJ41_38020; meso-butanediol dehydrogenase / (S,S)-butanediol dehydrogenase / diacetyl reductase: BBJ41_02790.
- Diacetyl => (S)-Acetoin. Diacetyl + NADH + H+ <=> (S)-Acetoin + NAD+ (R09078, EC 1.1.1.304). Catalysed by meso-butanediol dehydrogenase / (S,S)-butanediol dehydrogenase / diacetyl reductase: BBJ41_02790; meso-butanediol dehydrogenase / (S,S)-butanediol dehydrogenase / diacetyl reductase: BBJ41_38055, BBJ41_21135, BBJ41_23570.
- (S)-Acetoin <=> (S,S)-Butane-2,3-diol. (S,S)-Butane-2,3-diol + NAD+ <=> (S)-Acetoin + NADH + H+ (R03707, EC 1.1.1.76). Catalysed by meso-butanediol dehydrogenase / (S,S)-butanediol dehydrogenase / diacetyl reductase: BBJ41_02790; meso-butanediol dehydrogenase / (S,S)-butanediol dehydrogenase / diacetyl reductase: BBJ41_38055, BBJ41_21135, BBJ41_23570.
- Butanal => Butanoyl-CoA. Butanal + CoA + NAD+ <=> Butanoyl-CoA + NADH + H+ (R01172, EC 1.2.1.10, 1.2.1.87). Catalysed by acetaldehyde dehydrogenase: BBJ41_34075, BBJ41_34130; acetaldehyde/propanal dehydrogenase: BBJ41_10515, BBJ41_21345.
- Crotonoyl-CoA => Butanoyl-CoA. Butanoyl-CoA + NAD+ <=> Crotonoyl-CoA + NADH + H+ (R01171, EC 1.3.1.44). Catalysed by enoyl-[acyl-carrier protein] reductase / trans-2-enoyl-CoA reductase (NAD+): BBJ41_27130.
- Butanoyl-CoA <=> Butanoic acid. Butanoyl-CoA + Acetate <=> Butanoic acid + Acetyl-CoA (R01179, EC 2.8.3.8). Catalysed by acetate CoA/acetoacetate CoA-transferase alpha subunit: BBJ41_19780; acetate CoA/acetoacetate CoA-transferase beta subunit: BBJ41_19785.
- Crotonoyl-CoA <=> (S)-3-Hydroxybutanoyl-CoA. (S)-3-Hydroxybutanoyl-CoA <=> Crotonoyl-CoA + H2O (R03026, EC 4.2.1.17). Catalysed by enoyl-CoA hydratase: BBJ41_12480.
- (S)-3-Hydroxybutanoyl-CoA <=> Acetoacetyl-CoA. (S)-3-Hydroxybutanoyl-CoA + NAD+ <=> Acetoacetyl-CoA + NADH + H+ (R01975, EC 1.1.1.35). Catalysed by 3-hydroxyacyl-CoA dehydrogenase: BBJ41_15175, BBJ41_02420, BBJ41_14245.
- (S)-3-Hydroxybutanoyl-CoA <=> Acetoacetyl-CoA. (S)-3-Hydroxybutanoyl-CoA + NADP+ <=> Acetoacetyl-CoA + NADPH + H+ (R01976, EC 1.1.1.157). Catalysed by 3-hydroxybutyryl-CoA dehydrogenase: BBJ41_35585, BBJ41_21915.
- (R)-3-Hydroxybutanoyl-CoA <=> Acetoacetyl-CoA. (R)-3-Hydroxybutanoyl-CoA + NADP+ <=> Acetoacetyl-CoA + NADPH + H+ (R01977, EC 1.1.1.36). Catalysed by acetoacetyl-CoA reductase: BBJ41_37080, BBJ41_03050, BBJ41_10440, BBJ41_14915.
- (R)-3-Hydroxybutanoyl-CoA <=> Poly-beta-hydroxybutyrate. n (R)-3-Hydroxybutanoyl-CoA <=> Poly-beta-hydroxybutyrate + n CoA (R04254, EC 2.3.1.304). Catalysed by poly[(R)-3-hydroxyalkanoate] polymerase subunit PhaC: BBJ41_37085, BBJ41_03040.
- Poly-beta-hydroxybutyrate <=> (R)-3-((R)-3-Hydroxybutanoyloxy)butanoate. Poly-beta-hydroxybutyrate + H2O <=> Poly[(R)-3-hydroxybutanoate]x + (R)-3-((R)-3-Hydroxybutanoyloxy)butanoate (R05118, EC 3.1.1.75). Catalysed by poly(3-hydroxybutyrate) depolymerase: BBJ41_17325, BBJ41_31495.
- (R)-3-((R)-3-Hydroxybutanoyloxy)butanoate <=> (R)-3-Hydroxybutanoate. (R)-3-((R)-3-Hydroxybutanoyloxy)butanoate + H2O <=> 2 (R)-3-Hydroxybutanoate (R00048, EC 3.1.1.22). Catalysed by hydroxybutyrate-dimer hydrolase: BBJ41_07970.
- Maleic acid <=> Fumarate (R01087, EC 5.2.1.1). Catalysed by maleate isomerase: BBJ41_25105.
- 2-Hydroxyglutarate <=> 2-Hydroxyglutaryl-CoA. Acetyl-CoA + 2-Hydroxyglutarate <=> Acetate + 2-Hydroxyglutaryl-CoA (R04000, EC 2.8.3.12). Catalysed by glutaconate CoA-transferase, subunit B: BBJ41_21465.
- Succinyl-CoA <=> Succinate. Succinyl-CoA + Acetate <=> Acetyl-CoA + Succinate (R10343, EC 2.8.3.18). Catalysed by succinyl-CoA:acetate CoA-transferase: BBJ41_19240.
- meso-2,3-Butanediol <=> (S)-Acetoin. meso-2,3-Butanediol + NAD+ <=> (S)-Acetoin + NADH + H+ (R10504, EC 1.1.1.-). Catalysed by (R,R)-butanediol dehydrogenase / meso-butanediol dehydrogenase / diacetyl reductase: BBJ41_28155, BBJ41_21875, BBJ41_38020.
- meso-2,3-Butanediol <=> (R)-Acetoin. meso-2,3-Butanediol + NAD+ <=> (R)-Acetoin + NADH + H+ (R10505, EC 1.1.1.-). Catalysed by meso-butanediol dehydrogenase / (S,S)-butanediol dehydrogenase / diacetyl reductase: BBJ41_02790; meso-butanediol dehydrogenase / (S,S)-butanediol dehydrogenase / diacetyl reductase: BBJ41_38055, BBJ41_21135, BBJ41_23570.

## Compounds on the reference map, across all species
Pyruvate; Acetyl-CoA; L-Glutamate; 2-Oxoglutarate; Succinate; Succinyl-CoA; Fumarate; Methanol; Butanoyl-CoA; Acetoacetate; Acetone; Succinate semialdehyde; Butanoic acid; Acetoacetyl-CoA; 4-Aminobutanoate; (S)-3-Hydroxy-3-methylglutaryl-CoA; (R)-Malate; Diacetyl; (R)-Acetoin; Crotonoyl-CoA; 4-Hydroxybutanoic acid; (R)-3-Hydroxybutanoate; (S)-3-Hydroxybutanoyl-CoA; Maleic acid; Butanal; (S)-Acetoin; Propan-2-ol; Vinylacetyl-CoA; Glutaconyl-1-CoA; Butanoylphosphate; 2-Hydroxyglutarate; (R,R)-Butane-2,3-diol; (S,S)-Butane-2,3-diol; 2-Hydroxyglutaryl-CoA; (R)-3-Hydroxybutanoyl-CoA; (R)-3-((R)-3-Hydroxybutanoyloxy)butanoate; (S)-2-Acetolactate; 1-Butanol; Poly-beta-hydroxybutyrate; 3-Butynoate; 3-Butyn-1-al; 3-Butyn-1-ol; 4-Hydroxybutyryl-CoA; Methyl acetate; meso-2,3-Butanediol; Propane; Butane

## Related pathways
- Glycolysis / Gluconeogenesis; Citrate cycle (TCA cycle); Alanine, aspartate and glutamate metabolism; Arginine and proline metabolism; Pyruvate metabolism; Vitamin B6 metabolism
